L-tryptophan degradation via kynurenine pathway in Cellulosimicrobium cellulans F16

Class: Amino-acid degradation. Proteins placed by automatic annotation (unreviewed entries).

Sub-pathway: L-kynurenine from L-tryptophan
Step 1 of 2: tryptophan 2,3-dioxygenase (EC 1.13.11.11). Genes: kynA (M768_11695, A0A0M0F806)
  L-tryptophan + O2 = N-formyl-L-kynurenine [RHEA:24536]
